Organism: Streptomyces rubrolavendulae. Proteins placed by automatic annotation (unreviewed entries).

Sub-pathway: phosphatidylethanolamine from CDP-diacylglycerol
Step 2 of 2: phosphatidylserine decarboxylase (EC 4.1.1.65). Genes: psd (A4G23_04912, A0A1D8G996)
  a 1,2-diacyl-sn-glycero-3-phospho-L-serine + H(+) = a 1,2-diacyl-sn-glycero-3-phosphoethanolamine + CO2 [RHEA:20828]

Pathway: phosphatidylethanolamine biosynthesis (phospholipid metabolism) in Streptomyces rubrolavendulae.
